Pyruvate metabolism in Eggerthella sinensis DSM 16107
Subsystem of AGORA2 Eggerthella sinensis DSM 16107, a genome-scale metabolic model of Eggerthella sinensis DSM 16107, version 2.01. It holds 15 reactions and 19 genes.

1. aldehyde dehydrogenase (aminoacetaldehyde, nad[c]) (AACGLYDH), EC 1.2.1.3
   Aminoacetaldehyde + H2O + NAD+ ⇌ Glycine + 2 H+ + NADH  (cytosol)
   Genes: C1876_RS01525 or C1876_RS07795

2. acetate kinase (ACKr), EC 2.7.2.1
   Acetate + ATP ⇌ Acetyl phosphate + ADP  (cytosol)
   Genes: C1876_RS14425

3. phosphotransacetylase (PTAr), EC 2.3.1.8
   Acetyl-CoA + phosphate ⇌ Acetyl phosphate + CoA  (cytosol)
   Genes: pta

4. alcohol dehydrogenase (glycerol) (ALCD19), EC 1.1.1.1
   D-Glyceraldehyde + H+ + NADH ⇌ Glycerol + NAD+  (cytosol)
   Genes: C1876_RS07800

5. alcohol dehydrogenase (butanol) (ALCD4), EC 1.1.1.-
   butanol + NAD+ ⇌ Butanal + H+ + NADH  (cytosol)
   Genes: (C1876_RS07180 or C1876_RS03240) and unknown gene

6. Lactaldehyde Dehydrogenase (LCADi), EC 1.2.1.22
   H2O + (S)-lactaldehyde + NAD+ → 2 H+ + L-lactate + NADH  (cytosol)
   Genes: C1876_RS09220

7. L-Lactate dehydrogenase, irreversible (L_LACD)
   2 Ferricytochrome c + L-lactate → 2 Ferrocytochrome C + 2 H+ + Pyruvate  (cytosol)
   Genes: C1876_RS09565

8. pyruvate formate lyase (PFL), EC 2.3.1.54
   CoA + Pyruvate → Acetyl-CoA + Formate  (cytosol)
   Genes: hpdB or hpdA

9. Acetyl-CoA:carbon-dioxide ligase (ADP-forming) (ACCOACL), EC 6.4.1.2
   Acetyl-CoA + Carboxybiotin-carboxyl-carrier protein → Holocarboxylase (biotin covalent bound to Lys residue of apoC) + Malonyl-CoA  (cytosol)
   Genes: unknown gene and accD

10. Pyruvate-flavodoxin oxidoreductase (EC 1.2.7.-) (POR4), EC 1.2.7.1
   Acetyl-CoA + CO2 + Reduced ferredoxin ⇌ CoA + Oxidized ferredoxin + H+ + Pyruvate  (cytosol)
   Genes: C1876_RS00340 or C1876_RS00330 or C1876_RS00335 or nifJ

11. L-Lactate dehydrogenase (ubiquinone) (L_LACD2), EC 1.1.2.3
   L-lactate + Ubiquinone-8 → Pyruvate + Ubiquinol-8  (cytosol)
   Genes: C1876_RS09565

12. L-Lactate dehydrogenase (menaquinone) (L_LACD3), EC 1.1.2.3
   L-lactate + Menaquinone 8 → Menaquinol 8 + Pyruvate  (cytosol)
   Genes: C1876_RS09565

13. phosphoenolpyruvate carboxylase, reversible (PPCr), EC 4.1.1.31
   H+ + Oxaloacetate + phosphate ⇌ CO2 + H2O + Phosphoenolpyruvate  (cytosol)
   Genes: C1876_RS12900

14. Hydroxyacylglutathione Hydrolase (GLYOX), EC 3.1.2.6
   H2O + (R)-S-lactoylglutathionate(1-) → Reduced glutathione + H+ + D-lactate  (cytosol)
   Genes: C1876_RS01890

15. Lactoylglutathione Lyase (LGTHL), EC 4.4.1.5
   Reduced glutathione + methylglyoxal → (R)-S-lactoylglutathionate(1-)  (cytosol)
   Genes: C1876_RS05850

Genes: C1876_RS01525, C1876_RS07795, accD, C1876_RS14425, C1876_RS07800, C1876_RS07180, C1876_RS03240, C1876_RS01890, C1876_RS09220, C1876_RS05850, C1876_RS09565, hpdB, hpdA, C1876_RS00340, C1876_RS00330, C1876_RS00335, nifJ, C1876_RS12900, pta